adenosine 5'-phosphoramidate biosynthesis

Organism: Oryza sativa japonica
Source: OryzaCyc PMN 17 (computationally predicted pathway/genome database)

Identifier: PWY-6794
Pathway class: Purine Nucleotide Biosynthesis
References: PMID 7306093, 6274307, 21403921

Summary:
Adenosine 5'-phosphoramidate is a natural but uncommon nucleotide that was discovered in Chlorella pyrenoidosa cells [PMID 7306093]. The biochemistry of this compound is poorly understood. A study that looked for the compound in cell extracts found it in a range of organisms including Chlorella pyrenoidosa, Euglena gracilis, Spinacia oleracea, Hordeum vulgare, Dictyostelium discoideum and Escherichia coli [PMID 6274307]. An enzyme that catalyzes the formation of adenosine 5'-phosphoramidate from adenosine 5'-phosphosulfate and ammonia was purified and characterized from chlorella cells [PMID 6274307]. The degradation of adenosine 5'-phosphoramidate has been studied in yellow Lupin (Lupinus luteus) by using the nucleotide analog adenosine 5'-phosphorothioate. The study showed that the lupin adenosine 5'-phosphoramidase splits the P-S bond in adenosine 5'-phosphorothioate, similarly to the action of AT4G16566 proteins in Arabidopsis [PMID 21403921].

Steps:
1. adenosine 5'-phosphosulfate + ammonium => adenosine 5'-phosphoramidate + sulfate + H+ (EC 2.7.7.51; 2.7.7.51-RXN)
   enzyme: adenylylsulfate--ammonia adenylyltransferase, encoded by Os11g0120725, Os11g0120600, Os12g0120200, Os12g0120400, Os09g0246250

Genes (5): Os11g0120725, Os11g0120600, Os12g0120200, Os12g0120400, Os09g0246250
